L-cysteine biosynthesis in Streptomyces niveus

Class: Amino-acid biosynthesis. Proteins placed by automatic annotation (unreviewed entries).

Sub-pathway: L-cysteine from L-homocysteine and L-serine
Step 1 of 2: cystathionine beta-synthase (EC 4.2.1.22). Genes: BBN63_21240 (A0A1U9QWM0)
  L-homocysteine + L-serine = L,L-cystathionine + H2O [RHEA:10112]
